Regulon: Thhalv10015354m.g targets (part 4 of 6)
Species: Eutrema salsugineum
Database: PlantRegMap
Method: promoter scan with the factor's binding motif, no further support

Genes with the motif in their promoter, continued:
Thhalv10014722m.g, Thhalv10014723m.g, Thhalv10014724m.g, Thhalv10014727m.g, Thhalv10014730m.g, Thhalv10014731m.g, Thhalv10014732m.g, Thhalv10014739m.g, Thhalv10014742m.g, Thhalv10014751m.g, Thhalv10014753m.g, Thhalv10014756m.g, Thhalv10014758m.g, Thhalv10014763m.g, Thhalv10014764m.g, Thhalv10014766m.g, Thhalv10014772m.g, Thhalv10014775m.g, Thhalv10014777m.g, Thhalv10014779m.g, Thhalv10014784m.g, Thhalv10014786m.g, Thhalv10014790m.g, Thhalv10014797m.g, Thhalv10014801m.g,
Thhalv10014802m.g, Thhalv10014811m.g, Thhalv10014816m.g, Thhalv10014821m.g, Thhalv10014825m.g, Thhalv10014828m.g, Thhalv10014832m.g, Thhalv10014842m.g, Thhalv10014849m.g, Thhalv10014864m.g, Thhalv10014865m.g, Thhalv10014866m.g, Thhalv10014869m.g, Thhalv10014873m.g, Thhalv10014876m.g, Thhalv10014882m.g, Thhalv10014885m.g, Thhalv10014886m.g, Thhalv10014890m.g, Thhalv10014892m.g, Thhalv10014894m.g, Thhalv10014897m.g, Thhalv10014905m.g, Thhalv10014906m.g, Thhalv10014908m.g,
Thhalv10014909m.g, Thhalv10014912m.g, Thhalv10014915m.g, Thhalv10014920m.g, Thhalv10014921m.g, Thhalv10014926m.g, Thhalv10014930m.g, Thhalv10014931m.g, Thhalv10014932m.g, Thhalv10014933m.g, Thhalv10014934m.g, Thhalv10014935m.g, Thhalv10014944m.g, Thhalv10014951m.g, Thhalv10014956m.g, Thhalv10014957m.g, Thhalv10014959m.g, Thhalv10014961m.g, Thhalv10014970m.g, Thhalv10014975m.g, Thhalv10014976m.g, Thhalv10014979m.g, Thhalv10014980m.g, Thhalv10014984m.g, Thhalv10014985m.g,
Thhalv10014986m.g, Thhalv10014989m.g, Thhalv10014998m.g, Thhalv10014999m.g, Thhalv10015001m.g, Thhalv10015003m.g, Thhalv10015004m.g, Thhalv10015017m.g, Thhalv10015018m.g, Thhalv10015020m.g, Thhalv10015021m.g, Thhalv10015023m.g, Thhalv10015024m.g, Thhalv10015026m.g, Thhalv10015028m.g, Thhalv10015031m.g, Thhalv10015034m.g, Thhalv10015037m.g, Thhalv10015042m.g, Thhalv10015043m.g, Thhalv10015046m.g, Thhalv10015051m.g, Thhalv10015052m.g, Thhalv10015054m.g, Thhalv10015056m.g,
Thhalv10015059m.g, Thhalv10015062m.g, Thhalv10015063m.g, Thhalv10015064m.g, Thhalv10015066m.g, Thhalv10015069m.g, Thhalv10015074m.g, Thhalv10015076m.g, Thhalv10015083m.g, Thhalv10015085m.g, Thhalv10015087m.g, Thhalv10015089m.g, Thhalv10015090m.g, Thhalv10015099m.g, Thhalv10015107m.g, Thhalv10015109m.g, Thhalv10015113m.g, Thhalv10015116m.g, Thhalv10015117m.g, Thhalv10015129m.g, Thhalv10015134m.g, Thhalv10015138m.g, Thhalv10015145m.g, Thhalv10015148m.g, Thhalv10015149m.g,
Thhalv10015151m.g, Thhalv10015155m.g, Thhalv10015156m.g, Thhalv10015160m.g, Thhalv10015162m.g, Thhalv10015168m.g, Thhalv10015172m.g, Thhalv10015173m.g, Thhalv10015176m.g, Thhalv10015178m.g, Thhalv10015185m.g, Thhalv10015187m.g, Thhalv10015189m.g, Thhalv10015193m.g, Thhalv10015196m.g, Thhalv10015199m.g, Thhalv10015202m.g, Thhalv10015204m.g, Thhalv10015210m.g, Thhalv10015212m.g, Thhalv10015215m.g, Thhalv10015218m.g, Thhalv10015221m.g, Thhalv10015224m.g, Thhalv10015229m.g,
Thhalv10015230m.g, Thhalv10015233m.g, Thhalv10015234m.g, Thhalv10015238m.g, Thhalv10015239m.g, Thhalv10015242m.g, Thhalv10015247m.g, Thhalv10015248m.g, Thhalv10015257m.g, Thhalv10015258m.g, Thhalv10015266m.g, Thhalv10015267m.g, Thhalv10015274m.g, Thhalv10015276m.g, Thhalv10015280m.g, Thhalv10015282m.g, Thhalv10015284m.g, Thhalv10015293m.g, Thhalv10015294m.g, Thhalv10015309m.g, Thhalv10015313m.g, Thhalv10015314m.g, Thhalv10015323m.g, Thhalv10015326m.g, Thhalv10015336m.g,
Thhalv10015338m.g, Thhalv10015345m.g, Thhalv10015348m.g, Thhalv10015351m.g, Thhalv10015353m.g, Thhalv10015355m.g, Thhalv10015357m.g, Thhalv10015359m.g, Thhalv10015360m.g, Thhalv10015365m.g, Thhalv10015368m.g, Thhalv10015369m.g, Thhalv10015372m.g, Thhalv10015373m.g, Thhalv10015375m.g, Thhalv10015376m.g, Thhalv10015377m.g, Thhalv10015379m.g, Thhalv10015380m.g, Thhalv10015387m.g, Thhalv10015397m.g, Thhalv10015400m.g, Thhalv10015402m.g, Thhalv10015407m.g, Thhalv10015411m.g,
Thhalv10015430m.g, Thhalv10015434m.g, Thhalv10015436m.g, Thhalv10015438m.g, Thhalv10015442m.g, Thhalv10015443m.g, Thhalv10015444m.g, Thhalv10015449m.g, Thhalv10015450m.g, Thhalv10015453m.g, Thhalv10015454m.g, Thhalv10015455m.g, Thhalv10015460m.g, Thhalv10015461m.g, Thhalv10015463m.g, Thhalv10015466m.g, Thhalv10015469m.g, Thhalv10015470m.g, Thhalv10015474m.g, Thhalv10015476m.g, Thhalv10015483m.g, Thhalv10015486m.g, Thhalv10015488m.g, Thhalv10015489m.g, Thhalv10015493m.g,
Thhalv10015497m.g, Thhalv10015501m.g, Thhalv10015502m.g, Thhalv10015505m.g, Thhalv10015506m.g, Thhalv10015509m.g, Thhalv10015510m.g, Thhalv10015511m.g, Thhalv10015516m.g, Thhalv10015520m.g, Thhalv10015526m.g, Thhalv10015527m.g, Thhalv10015530m.g, Thhalv10015531m.g, Thhalv10015532m.g, Thhalv10015535m.g, Thhalv10015536m.g, Thhalv10015537m.g, Thhalv10015542m.g, Thhalv10015546m.g, Thhalv10015548m.g, Thhalv10015551m.g, Thhalv10015553m.g, Thhalv10015554m.g, Thhalv10015555m.g,
Thhalv10015558m.g, Thhalv10015563m.g, Thhalv10015565m.g, Thhalv10015576m.g, Thhalv10015579m.g, Thhalv10015580m.g, Thhalv10015582m.g, Thhalv10015584m.g, Thhalv10015592m.g, Thhalv10015597m.g, Thhalv10015602m.g, Thhalv10015603m.g, Thhalv10015607m.g, Thhalv10015611m.g, Thhalv10015615m.g, Thhalv10015617m.g, Thhalv10015618m.g, Thhalv10015620m.g, Thhalv10015623m.g, Thhalv10015627m.g, Thhalv10015630m.g, Thhalv10015632m.g, Thhalv10015635m.g, Thhalv10015636m.g, Thhalv10015640m.g,
Thhalv10015643m.g, Thhalv10015645m.g, Thhalv10015647m.g, Thhalv10015648m.g, Thhalv10015650m.g, Thhalv10015653m.g, Thhalv10015655m.g, Thhalv10015656m.g, Thhalv10015659m.g, Thhalv10015666m.g, Thhalv10015667m.g, Thhalv10015682m.g, Thhalv10015684m.g, Thhalv10015685m.g, Thhalv10015687m.g, Thhalv10015688m.g, Thhalv10015694m.g, Thhalv10015705m.g, Thhalv10015707m.g, Thhalv10015708m.g, Thhalv10015710m.g, Thhalv10015713m.g, Thhalv10015716m.g, Thhalv10015717m.g, Thhalv10015718m.g,
Thhalv10015720m.g, Thhalv10015730m.g, Thhalv10015733m.g, Thhalv10015734m.g, Thhalv10015738m.g, Thhalv10015739m.g, Thhalv10015742m.g, Thhalv10015747m.g, Thhalv10015749m.g, Thhalv10015752m.g, Thhalv10015753m.g, Thhalv10015754m.g, Thhalv10015755m.g, Thhalv10015764m.g, Thhalv10015765m.g, Thhalv10015766m.g, Thhalv10015768m.g, Thhalv10015770m.g, Thhalv10015778m.g, Thhalv10015779m.g, Thhalv10015784m.g, Thhalv10015785m.g, Thhalv10015787m.g, Thhalv10015793m.g, Thhalv10015798m.g,
Thhalv10015807m.g, Thhalv10015815m.g, Thhalv10015820m.g, Thhalv10015821m.g, Thhalv10015824m.g, Thhalv10015830m.g, Thhalv10015834m.g, Thhalv10015835m.g, Thhalv10015844m.g, Thhalv10015851m.g, Thhalv10015853m.g, Thhalv10015856m.g, Thhalv10015861m.g, Thhalv10015865m.g, Thhalv10015873m.g, Thhalv10015874m.g, Thhalv10015879m.g, Thhalv10015880m.g, Thhalv10015881m.g, Thhalv10015882m.g, Thhalv10015883m.g, Thhalv10015884m.g, Thhalv10015891m.g, Thhalv10015895m.g, Thhalv10015899m.g,
Thhalv10015900m.g, Thhalv10015901m.g, Thhalv10015909m.g, Thhalv10015912m.g, Thhalv10015913m.g, Thhalv10015916m.g, Thhalv10015917m.g, Thhalv10015918m.g, Thhalv10015927m.g, Thhalv10015929m.g, Thhalv10015933m.g, Thhalv10015934m.g, Thhalv10015938m.g, Thhalv10015941m.g, Thhalv10015945m.g, Thhalv10015947m.g, Thhalv10015949m.g, Thhalv10015953m.g, Thhalv10015958m.g, Thhalv10015963m.g, Thhalv10015964m.g, Thhalv10015965m.g, Thhalv10015966m.g, Thhalv10015968m.g, Thhalv10015977m.g,
Thhalv10015978m.g, Thhalv10015981m.g, Thhalv10015988m.g, Thhalv10015989m.g, Thhalv10016002m.g, Thhalv10016005m.g, Thhalv10016012m.g, Thhalv10016013m.g, Thhalv10016014m.g, Thhalv10016019m.g, Thhalv10016022m.g, Thhalv10016031m.g, Thhalv10016032m.g, Thhalv10016035m.g, Thhalv10016037m.g, Thhalv10016040m.g, Thhalv10016045m.g, Thhalv10016046m.g, Thhalv10016047m.g, Thhalv10016048m.g, Thhalv10016050m.g, Thhalv10016051m.g, Thhalv10016055m.g, Thhalv10016057m.g, Thhalv10016058m.g,
Thhalv10016059m.g, Thhalv10016060m.g, Thhalv10016064m.g, Thhalv10016069m.g, Thhalv10016072m.g, Thhalv10016077m.g, Thhalv10016078m.g, Thhalv10016079m.g, Thhalv10016080m.g, Thhalv10016082m.g, Thhalv10016086m.g, Thhalv10016087m.g, Thhalv10016089m.g, Thhalv10016091m.g, Thhalv10016092m.g, Thhalv10016095m.g, Thhalv10016100m.g, Thhalv10016113m.g, Thhalv10016117m.g, Thhalv10016119m.g, Thhalv10016121m.g, Thhalv10016125m.g, Thhalv10016127m.g, Thhalv10016128m.g, Thhalv10016129m.g,
Thhalv10016130m.g, Thhalv10016131m.g, Thhalv10016135m.g, Thhalv10016139m.g, Thhalv10016142m.g, Thhalv10016143m.g, Thhalv10016144m.g, Thhalv10016148m.g, Thhalv10016152m.g, Thhalv10016156m.g, Thhalv10016157m.g, Thhalv10016159m.g, Thhalv10016162m.g, Thhalv10016165m.g, Thhalv10016168m.g, Thhalv10016170m.g, Thhalv10016179m.g, Thhalv10016180m.g, Thhalv10016181m.g, Thhalv10016183m.g, Thhalv10016184m.g, Thhalv10016187m.g, Thhalv10016190m.g, Thhalv10016191m.g, Thhalv10016192m.g,
Thhalv10016193m.g, Thhalv10016194m.g, Thhalv10016195m.g, Thhalv10016198m.g, Thhalv10016200m.g, Thhalv10016202m.g, Thhalv10016204m.g, Thhalv10016205m.g, Thhalv10016207m.g, Thhalv10016208m.g, Thhalv10016210m.g, Thhalv10016214m.g, Thhalv10016217m.g, Thhalv10016218m.g, Thhalv10016219m.g, Thhalv10016221m.g, Thhalv10016225m.g, Thhalv10016231m.g, Thhalv10016237m.g, Thhalv10016239m.g, Thhalv10016241m.g, Thhalv10016242m.g, Thhalv10016243m.g, Thhalv10016246m.g, Thhalv10016249m.g,
Thhalv10016254m.g, Thhalv10016255m.g, Thhalv10016256m.g, Thhalv10016258m.g, Thhalv10016260m.g, Thhalv10016261m.g, Thhalv10016264m.g, Thhalv10016268m.g, Thhalv10016269m.g, Thhalv10016271m.g, Thhalv10016272m.g, Thhalv10016276m.g, Thhalv10016278m.g, Thhalv10016287m.g, Thhalv10016290m.g, Thhalv10016292m.g, Thhalv10016295m.g, Thhalv10016300m.g, Thhalv10016301m.g, Thhalv10016305m.g, Thhalv10016306m.g, Thhalv10016307m.g, Thhalv10016308m.g, Thhalv10016312m.g, Thhalv10016313m.g,
Thhalv10016314m.g, Thhalv10016317m.g, Thhalv10016318m.g, Thhalv10016319m.g, Thhalv10016322m.g, Thhalv10016324m.g, Thhalv10016329m.g, Thhalv10016331m.g, Thhalv10016334m.g, Thhalv10016336m.g, Thhalv10016341m.g, Thhalv10016343m.g, Thhalv10016346m.g, Thhalv10016349m.g, Thhalv10016352m.g, Thhalv10016353m.g, Thhalv10016354m.g, Thhalv10016357m.g, Thhalv10016370m.g, Thhalv10016373m.g, Thhalv10016374m.g, Thhalv10016379m.g, Thhalv10016382m.g, Thhalv10016387m.g, Thhalv10016390m.g,
Thhalv10016391m.g, Thhalv10016394m.g, Thhalv10016395m.g, Thhalv10016396m.g, Thhalv10016398m.g, Thhalv10016401m.g, Thhalv10016404m.g, Thhalv10016405m.g, Thhalv10016406m.g, Thhalv10016412m.g, Thhalv10016415m.g, Thhalv10016416m.g, Thhalv10016417m.g, Thhalv10016419m.g, Thhalv10016420m.g, Thhalv10016421m.g, Thhalv10016422m.g, Thhalv10016428m.g, Thhalv10016431m.g, Thhalv10016432m.g, Thhalv10016436m.g, Thhalv10016437m.g, Thhalv10016438m.g, Thhalv10016441m.g, Thhalv10016442m.g,
Thhalv10016447m.g, Thhalv10016457m.g, Thhalv10016461m.g, Thhalv10016471m.g, Thhalv10016478m.g, Thhalv10016479m.g, Thhalv10016480m.g, Thhalv10016483m.g, Thhalv10016488m.g, Thhalv10016491m.g, Thhalv10016492m.g, Thhalv10016494m.g, Thhalv10016500m.g, Thhalv10016504m.g, Thhalv10016510m.g, Thhalv10016512m.g, Thhalv10016513m.g, Thhalv10016515m.g, Thhalv10016518m.g, Thhalv10016523m.g, Thhalv10016533m.g, Thhalv10016537m.g, Thhalv10016538m.g, Thhalv10016541m.g, Thhalv10016542m.g,
Thhalv10016548m.g, Thhalv10016552m.g, Thhalv10016554m.g, Thhalv10016556m.g, Thhalv10016559m.g, Thhalv10016561m.g, Thhalv10016562m.g, Thhalv10016564m.g, Thhalv10016566m.g, Thhalv10016570m.g, Thhalv10016571m.g, Thhalv10016572m.g, Thhalv10016573m.g, Thhalv10016575m.g, Thhalv10016576m.g, Thhalv10016580m.g, Thhalv10016581m.g, Thhalv10016585m.g, Thhalv10016586m.g, Thhalv10016588m.g, Thhalv10016590m.g, Thhalv10016593m.g, Thhalv10016595m.g, Thhalv10016597m.g, Thhalv10016607m.g,
Thhalv10016608m.g, Thhalv10016610m.g, Thhalv10016614m.g, Thhalv10016616m.g, Thhalv10016619m.g, Thhalv10016620m.g, Thhalv10016621m.g, Thhalv10016623m.g, Thhalv10016624m.g, Thhalv10016626m.g, Thhalv10016629m.g, Thhalv10016631m.g, Thhalv10016634m.g, Thhalv10016635m.g, Thhalv10016642m.g, Thhalv10016649m.g, Thhalv10016651m.g, Thhalv10016658m.g, Thhalv10016663m.g, Thhalv10016664m.g, Thhalv10016667m.g, Thhalv10016672m.g, Thhalv10016674m.g, Thhalv10016678m.g, Thhalv10016680m.g,
Thhalv10016681m.g, Thhalv10016683m.g, Thhalv10016686m.g, Thhalv10016687m.g, Thhalv10016692m.g, Thhalv10016694m.g, Thhalv10016696m.g, Thhalv10016698m.g, Thhalv10016701m.g, Thhalv10016702m.g, Thhalv10016703m.g, Thhalv10016714m.g, Thhalv10016717m.g, Thhalv10016719m.g, Thhalv10016724m.g, Thhalv10016729m.g, Thhalv10016731m.g, Thhalv10016733m.g, Thhalv10016734m.g, Thhalv10016735m.g, Thhalv10016737m.g, Thhalv10016741m.g, Thhalv10016745m.g, Thhalv10016747m.g, Thhalv10016748m.g,
Thhalv10016750m.g, Thhalv10016751m.g, Thhalv10016752m.g, Thhalv10016763m.g, Thhalv10016764m.g, Thhalv10016765m.g, Thhalv10016771m.g, Thhalv10016774m.g, Thhalv10016776m.g, Thhalv10016779m.g, Thhalv10016780m.g, Thhalv10016784m.g, Thhalv10016787m.g, Thhalv10016789m.g, Thhalv10016802m.g, Thhalv10016805m.g, Thhalv10016807m.g, Thhalv10016809m.g, Thhalv10016819m.g, Thhalv10016820m.g, Thhalv10016822m.g, Thhalv10016824m.g, Thhalv10016829m.g, Thhalv10016835m.g, Thhalv10016840m.g,
Thhalv10016842m.g, Thhalv10016843m.g, Thhalv10016845m.g, Thhalv10016847m.g, Thhalv10016850m.g, Thhalv10016853m.g, Thhalv10016856m.g, Thhalv10016863m.g, Thhalv10016867m.g, Thhalv10016872m.g, Thhalv10016877m.g, Thhalv10016881m.g, Thhalv10016882m.g, Thhalv10016884m.g, Thhalv10016885m.g, Thhalv10016889m.g, Thhalv10016891m.g, Thhalv10016892m.g, Thhalv10016894m.g, Thhalv10016897m.g, Thhalv10016903m.g, Thhalv10016904m.g, Thhalv10016910m.g, Thhalv10016913m.g, Thhalv10016914m.g,
Thhalv10016915m.g, Thhalv10016918m.g, Thhalv10016919m.g, Thhalv10016920m.g, Thhalv10016921m.g, Thhalv10016922m.g, Thhalv10016926m.g, Thhalv10016929m.g, Thhalv10016930m.g, Thhalv10016933m.g, Thhalv10016939m.g, Thhalv10016942m.g, Thhalv10016943m.g, Thhalv10016945m.g, Thhalv10016949m.g, Thhalv10016951m.g, Thhalv10016956m.g, Thhalv10016961m.g, Thhalv10016962m.g, Thhalv10016971m.g, Thhalv10016976m.g, Thhalv10016981m.g, Thhalv10016982m.g, Thhalv10016984m.g, Thhalv10016986m.g,
Thhalv10016987m.g, Thhalv10016988m.g, Thhalv10016989m.g, Thhalv10016992m.g, Thhalv10016994m.g, Thhalv10016997m.g, Thhalv10016998m.g, Thhalv10016999m.g, Thhalv10017001m.g, Thhalv10017003m.g, Thhalv10017009m.g, Thhalv10017012m.g, Thhalv10017013m.g, Thhalv10017015m.g, Thhalv10017018m.g, Thhalv10017019m.g, Thhalv10017026m.g, Thhalv10017030m.g, Thhalv10017032m.g, Thhalv10017039m.g, Thhalv10017042m.g, Thhalv10017044m.g, Thhalv10017064m.g, Thhalv10017065m.g, Thhalv10017068m.g,
Thhalv10017069m.g, Thhalv10017072m.g, Thhalv10017073m.g, Thhalv10017076m.g, Thhalv10017079m.g, Thhalv10017086m.g, Thhalv10017088m.g, Thhalv10017095m.g, Thhalv10017097m.g, Thhalv10017098m.g, Thhalv10017112m.g, Thhalv10017116m.g, Thhalv10017119m.g, Thhalv10017121m.g, Thhalv10017124m.g, Thhalv10017126m.g, Thhalv10017136m.g, Thhalv10017138m.g, Thhalv10017141m.g, Thhalv10017144m.g, Thhalv10017145m.g, Thhalv10017148m.g, Thhalv10017149m.g, Thhalv10017155m.g, Thhalv10017158m.g,
Thhalv10017161m.g, Thhalv10017168m.g, Thhalv10017169m.g, Thhalv10017173m.g, Thhalv10017174m.g, Thhalv10017175m.g, Thhalv10017177m.g, Thhalv10017180m.g, Thhalv10017183m.g, Thhalv10017189m.g, Thhalv10017193m.g, Thhalv10017194m.g, Thhalv10017195m.g, Thhalv10017196m.g, Thhalv10017200m.g, Thhalv10017205m.g, Thhalv10017207m.g, Thhalv10017208m.g, Thhalv10017209m.g, Thhalv10017213m.g, Thhalv10017216m.g, Thhalv10017219m.g, Thhalv10017222m.g, Thhalv10017224m.g, Thhalv10017229m.g,
Thhalv10017244m.g, Thhalv10017245m.g, Thhalv10017248m.g, Thhalv10017251m.g, Thhalv10017268m.g, Thhalv10017276m.g, Thhalv10017279m.g, Thhalv10017281m.g, Thhalv10017284m.g, Thhalv10017287m.g, Thhalv10017289m.g, Thhalv10017291m.g, Thhalv10017294m.g, Thhalv10017301m.g, Thhalv10017306m.g, Thhalv10017314m.g, Thhalv10017318m.g, Thhalv10017323m.g, Thhalv10017324m.g, Thhalv10017325m.g, Thhalv10017330m.g, Thhalv10017333m.g, Thhalv10017334m.g, Thhalv10017335m.g, Thhalv10017336m.g,
Thhalv10017338m.g, Thhalv10017341m.g, Thhalv10017344m.g, Thhalv10017345m.g, Thhalv10017346m.g, Thhalv10017348m.g, Thhalv10017351m.g, Thhalv10017353m.g, Thhalv10017363m.g, Thhalv10017364m.g, Thhalv10017372m.g, Thhalv10017373m.g, Thhalv10017375m.g, Thhalv10017378m.g, Thhalv10017380m.g, Thhalv10017384m.g, Thhalv10017387m.g, Thhalv10017392m.g, Thhalv10017395m.g, Thhalv10017400m.g, Thhalv10017403m.g, Thhalv10017404m.g, Thhalv10017405m.g, Thhalv10017410m.g, Thhalv10017415m.g,
Thhalv10017423m.g, Thhalv10017433m.g, Thhalv10017434m.g, Thhalv10017441m.g, Thhalv10017448m.g, Thhalv10017450m.g, Thhalv10017451m.g, Thhalv10017455m.g, Thhalv10017456m.g, Thhalv10017465m.g, Thhalv10017466m.g, Thhalv10017468m.g, Thhalv10017471m.g, Thhalv10017474m.g, Thhalv10017478m.g, Thhalv10017480m.g, Thhalv10017481m.g, Thhalv10017483m.g, Thhalv10017488m.g, Thhalv10017490m.g, Thhalv10017492m.g, Thhalv10017496m.g, Thhalv10017497m.g, Thhalv10017498m.g, Thhalv10017499m.g,
Thhalv10017501m.g, Thhalv10017505m.g, Thhalv10017510m.g, Thhalv10017514m.g, Thhalv10017515m.g, Thhalv10017516m.g, Thhalv10017517m.g, Thhalv10017520m.g, Thhalv10017525m.g, Thhalv10017534m.g, Thhalv10017542m.g, Thhalv10017546m.g, Thhalv10017547m.g, Thhalv10017549m.g, Thhalv10017550m.g, Thhalv10017552m.g, Thhalv10017554m.g, Thhalv10017560m.g, Thhalv10017562m.g, Thhalv10017563m.g, Thhalv10017564m.g, Thhalv10017566m.g, Thhalv10017570m.g, Thhalv10017572m.g, Thhalv10017577m.g,
Thhalv10017578m.g, Thhalv10017588m.g, Thhalv10017593m.g, Thhalv10017594m.g, Thhalv10017596m.g, Thhalv10017607m.g, Thhalv10017608m.g, Thhalv10017609m.g, Thhalv10017613m.g, Thhalv10017615m.g, Thhalv10017619m.g, Thhalv10017620m.g, Thhalv10017624m.g, Thhalv10017625m.g, Thhalv10017636m.g, Thhalv10017639m.g, Thhalv10017641m.g, Thhalv10017648m.g, Thhalv10017650m.g, Thhalv10017651m.g, Thhalv10017656m.g, Thhalv10017658m.g, Thhalv10017664m.g, Thhalv10017669m.g, Thhalv10017670m.g,
Thhalv10017678m.g, Thhalv10017684m.g, Thhalv10017685m.g, Thhalv10017686m.g, Thhalv10017687m.g, Thhalv10017689m.g, Thhalv10017692m.g, Thhalv10017696m.g, Thhalv10017703m.g, Thhalv10017707m.g, Thhalv10017708m.g, Thhalv10017711m.g, Thhalv10017712m.g, Thhalv10017713m.g, Thhalv10017728m.g, Thhalv10017730m.g, Thhalv10017735m.g, Thhalv10017740m.g, Thhalv10017741m.g, Thhalv10017743m.g, Thhalv10017748m.g, Thhalv10017751m.g, Thhalv10017752m.g, Thhalv10017753m.g, Thhalv10017754m.g,
Thhalv10017761m.g, Thhalv10017763m.g, Thhalv10017765m.g, Thhalv10017768m.g, Thhalv10017769m.g, Thhalv10017770m.g, Thhalv10017774m.g, Thhalv10017776m.g, Thhalv10017779m.g, Thhalv10017780m.g, Thhalv10017785m.g, Thhalv10017786m.g, Thhalv10017789m.g, Thhalv10017793m.g, Thhalv10017795m.g, Thhalv10017796m.g, Thhalv10017798m.g, Thhalv10017800m.g, Thhalv10017802m.g, Thhalv10017808m.g, Thhalv10017809m.g, Thhalv10017810m.g, Thhalv10017811m.g, Thhalv10017812m.g, Thhalv10017814m.g,
Thhalv10017817m.g, Thhalv10017824m.g, Thhalv10017828m.g, Thhalv10017829m.g, Thhalv10017832m.g, Thhalv10017837m.g, Thhalv10017838m.g, Thhalv10017849m.g, Thhalv10017854m.g, Thhalv10017857m.g, Thhalv10017858m.g, Thhalv10017862m.g, Thhalv10017863m.g, Thhalv10017864m.g, Thhalv10017865m.g, Thhalv10017866m.g, Thhalv10017869m.g, Thhalv10017874m.g, Thhalv10017885m.g, Thhalv10017886m.g, Thhalv10017887m.g, Thhalv10017888m.g, Thhalv10017889m.g, Thhalv10017890m.g, Thhalv10017896m.g,
Thhalv10017900m.g, Thhalv10017904m.g, Thhalv10017908m.g, Thhalv10017914m.g, Thhalv10017924m.g, Thhalv10017925m.g, Thhalv10017934m.g, Thhalv10017936m.g, Thhalv10017937m.g, Thhalv10017939m.g, Thhalv10017940m.g, Thhalv10017944m.g, Thhalv10017945m.g, Thhalv10017947m.g, Thhalv10017951m.g, Thhalv10017952m.g, Thhalv10017954m.g, Thhalv10017955m.g, Thhalv10017956m.g, Thhalv10017957m.g, Thhalv10017960m.g, Thhalv10017965m.g, Thhalv10017967m.g, Thhalv10017969m.g, Thhalv10017971m.g,
Thhalv10017972m.g, Thhalv10017978m.g, Thhalv10017981m.g, Thhalv10017988m.g, Thhalv10017998m.g, Thhalv10017999m.g, Thhalv10018000m.g, Thhalv10018004m.g, Thhalv10018007m.g, Thhalv10018009m.g, Thhalv10018010m.g, Thhalv10018016m.g, Thhalv10018018m.g, Thhalv10018021m.g, Thhalv10018022m.g, Thhalv10018023m.g, Thhalv10018025m.g, Thhalv10018027m.g, Thhalv10018028m.g, Thhalv10018029m.g, Thhalv10018033m.g, Thhalv10018034m.g, Thhalv10018037m.g, Thhalv10018044m.g, Thhalv10018045m.g,
Thhalv10018046m.g, Thhalv10018047m.g, Thhalv10018049m.g, Thhalv10018055m.g, Thhalv10018056m.g, Thhalv10018058m.g, Thhalv10018061m.g, Thhalv10018062m.g, Thhalv10018063m.g, Thhalv10018064m.g, Thhalv10018065m.g, Thhalv10018066m.g, Thhalv10018067m.g, Thhalv10018068m.g, Thhalv10018069m.g, Thhalv10018072m.g, Thhalv10018075m.g, Thhalv10018076m.g, Thhalv10018077m.g, Thhalv10018079m.g, Thhalv10018081m.g, Thhalv10018085m.g, Thhalv10018086m.g, Thhalv10018087m.g, Thhalv10018088m.g,
Thhalv10018090m.g, Thhalv10018091m.g, Thhalv10018092m.g, Thhalv10018094m.g, Thhalv10018097m.g, Thhalv10018106m.g, Thhalv10018107m.g, Thhalv10018108m.g, Thhalv10018109m.g, Thhalv10018110m.g, Thhalv10018111m.g, Thhalv10018113m.g, Thhalv10018117m.g, Thhalv10018120m.g, Thhalv10018124m.g, Thhalv10018126m.g, Thhalv10018127m.g, Thhalv10018129m.g, Thhalv10018131m.g, Thhalv10018138m.g, Thhalv10018141m.g, Thhalv10018145m.g, Thhalv10018151m.g, Thhalv10018152m.g, Thhalv10018159m.g,
Thhalv10018161m.g, Thhalv10018163m.g, Thhalv10018164m.g, Thhalv10018168m.g, Thhalv10018172m.g, Thhalv10018174m.g, Thhalv10018175m.g, Thhalv10018177m.g, Thhalv10018178m.g, Thhalv10018181m.g, Thhalv10018186m.g, Thhalv10018189m.g, Thhalv10018191m.g, Thhalv10018192m.g, Thhalv10018193m.g, Thhalv10018195m.g, Thhalv10018197m.g, Thhalv10018201m.g, Thhalv10018202m.g, Thhalv10018204m.g, Thhalv10018212m.g, Thhalv10018213m.g, Thhalv10018218m.g, Thhalv10018219m.g, Thhalv10018221m.g,
Thhalv10018222m.g, Thhalv10018223m.g, Thhalv10018225m.g, Thhalv10018227m.g, Thhalv10018231m.g, Thhalv10018234m.g, Thhalv10018235m.g, Thhalv10018236m.g, Thhalv10018237m.g, Thhalv10018239m.g, Thhalv10018240m.g, Thhalv10018241m.g, Thhalv10018249m.g, Thhalv10018257m.g, Thhalv10018263m.g, Thhalv10018264m.g, Thhalv10018266m.g, Thhalv10018269m.g, Thhalv10018270m.g, Thhalv10018274m.g, Thhalv10018275m.g, Thhalv10018281m.g, Thhalv10018286m.g, Thhalv10018287m.g, Thhalv10018291m.g,
Thhalv10018295m.g, Thhalv10018300m.g, Thhalv10018304m.g, Thhalv10018305m.g, Thhalv10018308m.g, Thhalv10018309m.g, Thhalv10018311m.g, Thhalv10018314m.g, Thhalv10018319m.g, Thhalv10018321m.g, Thhalv10018327m.g, Thhalv10018334m.g, Thhalv10018335m.g, Thhalv10018339m.g, Thhalv10018341m.g, Thhalv10018345m.g, Thhalv10018350m.g, Thhalv10018352m.g, Thhalv10018353m.g, Thhalv10018354m.g, Thhalv10018355m.g, Thhalv10018357m.g, Thhalv10018361m.g, Thhalv10018362m.g, Thhalv10018367m.g,
Thhalv10018371m.g, Thhalv10018374m.g, Thhalv10018375m.g, Thhalv10018378m.g, Thhalv10018379m.g, Thhalv10018382m.g, Thhalv10018389m.g, Thhalv10018394m.g, Thhalv10018397m.g, Thhalv10018398m.g, Thhalv10018399m.g, Thhalv10018400m.g, Thhalv10018401m.g, Thhalv10018405m.g, Thhalv10018406m.g, Thhalv10018407m.g, Thhalv10018414m.g, Thhalv10018417m.g, Thhalv10018419m.g, Thhalv10018428m.g, Thhalv10018430m.g, Thhalv10018431m.g, Thhalv10018436m.g, Thhalv10018437m.g, Thhalv10018439m.g,
Thhalv10018440m.g, Thhalv10018442m.g, Thhalv10018444m.g, Thhalv10018445m.g, Thhalv10018451m.g, Thhalv10018453m.g, Thhalv10018456m.g, Thhalv10018457m.g, Thhalv10018469m.g, Thhalv10018471m.g, Thhalv10018474m.g, Thhalv10018475m.g, Thhalv10018485m.g, Thhalv10018489m.g, Thhalv10018490m.g, Thhalv10018492m.g, Thhalv10018496m.g, Thhalv10018499m.g, Thhalv10018502m.g, Thhalv10018505m.g, Thhalv10018506m.g, Thhalv10018510m.g, Thhalv10018511m.g, Thhalv10018513m.g, Thhalv10018515m.g,
Thhalv10018523m.g, Thhalv10018524m.g, Thhalv10018526m.g, Thhalv10018527m.g, Thhalv10018532m.g, Thhalv10018535m.g, Thhalv10018537m.g, Thhalv10018538m.g, Thhalv10018543m.g, Thhalv10018544m.g, Thhalv10018546m.g, Thhalv10018547m.g, Thhalv10018548m.g, Thhalv10018549m.g, Thhalv10018556m.g, Thhalv10018558m.g, Thhalv10018559m.g, Thhalv10018563m.g, Thhalv10018568m.g, Thhalv10018571m.g, Thhalv10018578m.g, Thhalv10018584m.g, Thhalv10018585m.g, Thhalv10018586m.g, Thhalv10018589m.g,
Thhalv10018590m.g, Thhalv10018591m.g, Thhalv10018597m.g, Thhalv10018600m.g, Thhalv10018605m.g, Thhalv10018607m.g, Thhalv10018610m.g, Thhalv10018613m.g, Thhalv10018618m.g, Thhalv10018619m.g, Thhalv10018622m.g, Thhalv10018623m.g, Thhalv10018626m.g, Thhalv10018628m.g, Thhalv10018630m.g, Thhalv10018631m.g, Thhalv10018637m.g, Thhalv10018638m.g, Thhalv10018642m.g, Thhalv10018644m.g, Thhalv10018645m.g, Thhalv10018646m.g, Thhalv10018647m.g, Thhalv10018648m.g, Thhalv10018666m.g,
Thhalv10018669m.g, Thhalv10018670m.g, Thhalv10018674m.g, Thhalv10018679m.g, Thhalv10018680m.g, Thhalv10018685m.g, Thhalv10018686m.g, Thhalv10018687m.g, Thhalv10018689m.g, Thhalv10018692m.g, Thhalv10018695m.g, Thhalv10018701m.g, Thhalv10018704m.g, Thhalv10018705m.g, Thhalv10018706m.g, Thhalv10018707m.g, Thhalv10018711m.g, Thhalv10018715m.g, Thhalv10018718m.g, Thhalv10018721m.g, Thhalv10018724m.g, Thhalv10018730m.g, Thhalv10018739m.g, Thhalv10018742m.g, Thhalv10018745m.g,
Thhalv10018746m.g, Thhalv10018751m.g, Thhalv10018755m.g, Thhalv10018764m.g, Thhalv10018766m.g, Thhalv10018768m.g, Thhalv10018769m.g, Thhalv10018771m.g, Thhalv10018773m.g, Thhalv10018775m.g, Thhalv10018781m.g, Thhalv10018785m.g, Thhalv10018797m.g, Thhalv10018798m.g, Thhalv10018802m.g, Thhalv10018804m.g, Thhalv10018808m.g, Thhalv10018816m.g, Thhalv10018817m.g, Thhalv10018828m.g, Thhalv10018834m.g, Thhalv10018837m.g, Thhalv10018838m.g, Thhalv10018846m.g, Thhalv10018848m.g,
Thhalv10018849m.g, Thhalv10018850m.g, Thhalv10018852m.g, Thhalv10018857m.g, Thhalv10018864m.g, Thhalv10018866m.g, Thhalv10018870m.g, Thhalv10018871m.g, Thhalv10018874m.g, Thhalv10018875m.g, Thhalv10018884m.g, Thhalv10018887m.g, Thhalv10018889m.g, Thhalv10018895m.g, Thhalv10018896m.g, Thhalv10018901m.g, Thhalv10018905m.g, Thhalv10018906m.g, Thhalv10018909m.g, Thhalv10018915m.g, Thhalv10018916m.g, Thhalv10018918m.g, Thhalv10018924m.g, Thhalv10018928m.g, Thhalv10018933m.g,
Thhalv10018935m.g, Thhalv10018938m.g, Thhalv10018945m.g, Thhalv10018949m.g, Thhalv10018953m.g, Thhalv10018961m.g, Thhalv10018966m.g, Thhalv10018970m.g, Thhalv10018974m.g, Thhalv10018976m.g, Thhalv10018978m.g, Thhalv10018979m.g, Thhalv10018982m.g, Thhalv10018983m.g, Thhalv10018987m.g, Thhalv10018988m.g, Thhalv10018990m.g, Thhalv10018995m.g, Thhalv10018996m.g, Thhalv10018998m.g, Thhalv10018999m.g, Thhalv10019001m.g, Thhalv10019002m.g, Thhalv10019006m.g, Thhalv10019007m.g,
Thhalv10019010m.g, Thhalv10019011m.g, Thhalv10019012m.g, Thhalv10019015m.g, Thhalv10019017m.g, Thhalv10019021m.g, Thhalv10019027m.g, Thhalv10019029m.g, Thhalv10019031m.g, Thhalv10019034m.g, Thhalv10019038m.g, Thhalv10019040m.g, Thhalv10019045m.g, Thhalv10019047m.g, Thhalv10019057m.g, Thhalv10019063m.g, Thhalv10019066m.g, Thhalv10019068m.g, Thhalv10019076m.g, Thhalv10019078m.g, Thhalv10019081m.g, Thhalv10019089m.g, Thhalv10019096m.g, Thhalv10019098m.g, Thhalv10019101m.g,
Thhalv10019102m.g, Thhalv10019105m.g, Thhalv10019106m.g, Thhalv10019108m.g, Thhalv10019110m.g, Thhalv10019111m.g, Thhalv10019117m.g, Thhalv10019119m.g, Thhalv10019120m.g, Thhalv10019121m.g, Thhalv10019130m.g, Thhalv10019134m.g, Thhalv10019136m.g, Thhalv10019137m.g, Thhalv10019141m.g, Thhalv10019142m.g, Thhalv10019150m.g, Thhalv10019152m.g, Thhalv10019153m.g, Thhalv10019159m.g, Thhalv10019161m.g, Thhalv10019164m.g, Thhalv10019167m.g, Thhalv10019171m.g, Thhalv10019173m.g,
Thhalv10019174m.g, Thhalv10019177m.g, Thhalv10019178m.g, Thhalv10019181m.g, Thhalv10019183m.g, Thhalv10019184m.g, Thhalv10019186m.g, Thhalv10019189m.g, Thhalv10019191m.g, Thhalv10019196m.g, Thhalv10019199m.g, Thhalv10019204m.g, Thhalv10019205m.g, Thhalv10019207m.g, Thhalv10019210m.g, Thhalv10019214m.g, Thhalv10019219m.g, Thhalv10019221m.g, Thhalv10019222m.g, Thhalv10019227m.g, Thhalv10019231m.g, Thhalv10019236m.g, Thhalv10019239m.g, Thhalv10019241m.g, Thhalv10019243m.g,
Thhalv10019247m.g, Thhalv10019250m.g, Thhalv10019251m.g, Thhalv10019260m.g, Thhalv10019262m.g, Thhalv10019263m.g, Thhalv10019265m.g, Thhalv10019268m.g, Thhalv10019269m.g, Thhalv10019273m.g, Thhalv10019276m.g, Thhalv10019282m.g, Thhalv10019286m.g, Thhalv10019292m.g, Thhalv10019294m.g, Thhalv10019301m.g, Thhalv10019305m.g, Thhalv10019316m.g, Thhalv10019318m.g, Thhalv10019322m.g, Thhalv10019326m.g, Thhalv10019327m.g, Thhalv10019328m.g, Thhalv10019330m.g, Thhalv10019331m.g,
Thhalv10019335m.g, Thhalv10019342m.g, Thhalv10019344m.g, Thhalv10019345m.g, Thhalv10019355m.g, Thhalv10019357m.g, Thhalv10019364m.g, Thhalv10019376m.g, Thhalv10019378m.g, Thhalv10019382m.g, Thhalv10019390m.g, Thhalv10019391m.g, Thhalv10019394m.g, Thhalv10019404m.g, Thhalv10019405m.g, Thhalv10019407m.g, Thhalv10019408m.g, Thhalv10019416m.g, Thhalv10019420m.g, Thhalv10019424m.g, Thhalv10019428m.g, Thhalv10019434m.g, Thhalv10019437m.g, Thhalv10019439m.g, Thhalv10019441m.g,
Thhalv10019442m.g, Thhalv10019444m.g, Thhalv10019446m.g, Thhalv10019447m.g, Thhalv10019449m.g, Thhalv10019450m.g, Thhalv10019451m.g, Thhalv10019452m.g, Thhalv10019455m.g, Thhalv10019457m.g, Thhalv10019468m.g, Thhalv10019486m.g, Thhalv10019487m.g, Thhalv10019488m.g, Thhalv10019491m.g, Thhalv10019494m.g, Thhalv10019497m.g, Thhalv10019498m.g, Thhalv10019503m.g, Thhalv10019504m.g, Thhalv10019507m.g, Thhalv10019514m.g, Thhalv10019516m.g, Thhalv10019519m.g, Thhalv10019521m.g,
Thhalv10019523m.g, Thhalv10019525m.g, Thhalv10019528m.g, Thhalv10019530m.g, Thhalv10019533m.g, Thhalv10019536m.g, Thhalv10019542m.g, Thhalv10019545m.g, Thhalv10019550m.g, Thhalv10019552m.g, Thhalv10019554m.g, Thhalv10019556m.g, Thhalv10019563m.g, Thhalv10019565m.g, Thhalv10019566m.g, Thhalv10019570m.g, Thhalv10019573m.g, Thhalv10019577m.g, Thhalv10019578m.g, Thhalv10019579m.g, Thhalv10019580m.g, Thhalv10019582m.g, Thhalv10019583m.g, Thhalv10019584m.g, Thhalv10019585m.g
